DTDP-L-rhamnose biosynthesis in Capnocytophaga granulosa

Class: Carbohydrate biosynthesis. Proteins placed by automatic annotation (unreviewed entries).

Member: dTDP-4-dehydrorhamnose 3,5-epimerase (EC 5.1.3.13). Genes: SAMN05444420_10491 (A0A1H2WHF5)
  dTDP-4-dehydro-6-deoxy-alpha-D-glucose = dTDP-4-dehydro-beta-L-rhamnose [RHEA:16969]
Member: dTDP-4-dehydrorhamnose reductase (EC 1.1.1.133). Genes: SAMN05444420_10490 (A0A1H2WHD0)
  dTDP-beta-L-rhamnose + NADP(+) = dTDP-4-dehydro-beta-L-rhamnose + NADPH + H(+) [RHEA:21796]
